One subsystem of AGORA2 Bifidobacterium adolescentis ERR1022283, a genome-scale metabolic model of Bifidobacterium adolescentis ERR1022283, version 2.01: 4 reactions and 3 genes.

reaction | equation | compartment | EC | gene rule | PMID
Alanyl Aminopeptidase (Cys-Gly) | L-cysteinylglycine + H2O -> L-cysteine + Glycine | cytosol | 3.4.11.1, 3.4.11.2, 3.4.11.23, 3.4.13.-, 3.4.13.18 | ERR1022283.contigs.RAST.CDS.1523 or ERR1022283.contigs.RAST.CDS.362 or ERR1022283.contigs.RAST.CDS.778 or ERR1022283.contigs.RAST.CDS.778 | -
Gamma-Glutamylcysteine Synthetase | ATP + L-cysteine + L-glutamate -> ADP + gamma-L-Glutamyl-L-cysteine + H+ + phosphate | cytosol | 6.3.2.2 | - | -
Glutathione Synthetase | ATP + gamma-L-Glutamyl-L-cysteine + Glycine -> ADP + Reduced glutathione + H+ + phosphate | cytosol | 6.3.2.3 | - | -
Gamma-glutamyltransferase | L-cysteinylglycine + L-glutamate -> Reduced glutathione + H2O | cytosol | 2.3.2.2 | - | -

Genes: ERR1022283.contigs.RAST.CDS.1523, ERR1022283.contigs.RAST.CDS.362, ERR1022283.contigs.RAST.CDS.778

Subsystem: Glutathione metabolism